Organism: Solanum lycopersicum

Receptors in cell-cell communication lists:
1. K4CRZ6: listed by PlantPhoneDB; from orthologs

Ligand: K4BV68